Purine salvage in Pyrodictium delaneyi Su06

Genome GCF_001412615.1 (Crenarchaeota); 3 of 5 orthologous groups present.

- XapA, Purine nucleoside phosphorylase (COG0005; EC 2.4.2.1): Pyrde_RS02885 (WP_055408035.1, 274 aa)
- Apt, Adenine/guanine phosphoribosyltransferases (COG0503; EC 2.4.2.7): Pyrde_RS07030 (WP_055409403.1, 242 aa), Pyrde_RS07105 (WP_055409431.1, 235 aa)
- Hpt1, Hypoxanthine phosphoribosyltransferase (COG2236; EC  2.4.2.8;EC 2.4.2.22): Pyrde_RS00285 (WP_055410531.1, 203 aa), Pyrde_RS03195 (WP_055408127.1, 227 aa)
Not found in this genome: DeoD (COG0813), HptA (COG0634)
